MapMan bin: DNA damage response > base excision repair (BER) > bifunctional glycosylase-lyase and endonuclease (NTH)
Species: Fragaria vesca
Database: MapMan bin assignment (PLAZA 5.0)
Identifier: 14.5.11
Parent bin: DNA damage response > base excision repair (BER)

Genes assigned to this bin (1):
- FvH4_4g10690
